Pathway: DNA replication - Candidatus Wolbachia massiliensis
KEGG pathway wms03030
Organism: Candidatus Wolbachia massiliensis (Prokaryotes > Bacteria > Alphaproteobacteria > Wolbachia)
Projected from a reference pathway through KEGG orthologs, so not all of it need apply to this organism.
Only part of this genome's gene assignments is listed here.
Class: Genetic Information Processing > Replication and repair

Genes:
ligA (ID128_05005): DNA ligase (NAD+) [K01972; EC 6.5.1.2]
dnaG (ID128_02835): DNA primase [K02316; EC 2.7.7.101]
dnaE (ID128_03210): DNA polymerase III subunit alpha [K02337; EC 2.7.7.7]
holA (ID128_04775): DNA polymerase III subunit delta [K02340; EC 2.7.7.7]
dnaQ (ID128_02995): DNA polymerase III subunit epsilon [K02342; EC 2.7.7.7]
dnaX (ID128_02745): DNA polymerase III subunit gamma/tau [K02343; EC 2.7.7.7]
ssb (ID128_02300): single-strand DNA-binding protein [K03111]
rnhA (ID128_05440): ribonuclease HI [K03469; EC 3.1.26.4]
